Organism: Rattus norvegicus (translated from human by orthology)

Regulation collected from pathway and interaction resources:
1. A6HC66 regulates transcription of [this gene product] [HTRIdb; PMID 19828020]
2. E2f4 regulates transcription of [this gene product] [HTRIdb; PMID 17531812]
3. Transcription factors without a cited paper, each regulates transcription of [this gene product]: A0A0G2JSI8 [DoRothEA-reviews, DoRothEA confidence A]

Target: Eef1akmt3
Identifier: M0R8E0